One subsystem of EMBL GEMs Cellulophaga fucicola DSM 24786, a genome-scale metabolic model of Cellulophaga fucicola DSM 24786: 13 reactions and 22 genes.
The model file names no subsystems; reactions are grouped by the subsystem or pathway that their identifiers have in BiGG, VMH, KEGG or MetaCyc, so a group may be only a fragment of its pathway.

1. Alanyl aminopeptidase (cys-gly), EC 3.4.13.18
   Cys-Gly + H2O => L-Cysteine + Glycine  (cytosol)
   Genes: WP_072302687.1 or WP_072302813.1 or WP_072304267.1 or WP_072304988.1

2. Cysteine synthase  Thiosulfate, EC 2.5.1.47, 2.5.1.49, 4.2.99.8
   O-Acetyl-L-serine + Reduced thioredoxin + Thiosulfate <=> Acetate + L-Cysteine + H+ + Sulfite + Oxidized thioredoxin  (cytosol)

3. Cysteine Desulfhydrase, EC 4.4.1.8
   L-Cysteine + H2O => Hydrogen sulfide + Ammonium + Pyruvate  (cytosol)
   Genes: WP_072303373.1 or WP_072303832.1 or WP_072304696.1

4. Cysteine synthase, EC 2.5.1.65
   O-Acetyl-L-serine + Hydrogen sulfide => Acetate + L-Cysteine + H+  (cytosol)
   Genes: WP_072301968.1 or WP_072302251.1 or WP_072303375.1

5. Cysteine desulfurase
   L-Cysteine => L-Alanine + Sulfur  (cytosol)
   Genes: WP_072302813.1

6. Cysteine transaminase, EC 2.6.1.3
   2-Oxoglutarate + L-Cysteine <=> L-Glutamate + Mercaptopyruvate  (cytosol)
   Genes: WP_072303356.1

7. Sulfate adenyltransferase, EC 2.7.7.4
   ATP + GTP + H2O + Sulfate => Adenosine 5'-phosphosulfate + GDP + Phosphate + Diphosphate  (cytosol)
   Genes: WP_072305052.1 or (WP_072303369.1 and WP_072303787.1)

8. Adenylyl-sulfate kinase, EC 2.7.1.25
   Adenosine 5'-phosphosulfate + ATP => ADP + H+ + 3'-Phosphoadenylyl sulfate  (cytosol)
   Genes: WP_072301945.1 or (WP_072303369.1 and WP_072303787.1)

9. Phosphoadenylyl-sulfate reductase (thioredoxin), EC 1.8.4.8
   3'-Phosphoadenylyl sulfate + Reduced thioredoxin => 2 H+ + Adenosine 3',5'-bisphosphate + Sulfite + Oxidized thioredoxin  (cytosol)
   Genes: WP_072303370.1 or WP_072304266.1 or (WP_072302711.1 and WP_072303370.1) or (WP_072303370.1 and WP_072303488.1) or (WP_072303370.1 and WP_072304266.1)

10. 3',5'-bisphosphate nucleotidase, EC 3.1.3.7
   H2O + Adenosine 3',5'-bisphosphate => AMP + Phosphate  (cytosol)
   Genes: WP_072304123.1 or WP_072304598.1

11. Serine O-acetyltransferase, EC 2.3.1.30
   Acetyl-CoA + L-Serine <=> O-Acetyl-L-serine + Coenzyme A  (cytosol)
   Genes: WP_072302250.1

12. O-acetyl-L-serine sulfhydrylase, EC 2.5.1.47
   O-Acetyl-L-serine + Thiosulfate => Acetate + S-Sulfo-L-cysteine  (cytosol)
   Genes: WP_072302251.1

13. S-sulfo-L-cysteine sulfite lyase
   2 Reduced glutathione + S-Sulfo-L-cysteine => L-Cysteine + Oxidized glutathione + H+ + Sulfite  (cytosol)

Genes: WP_072301945.1, WP_072303369.1, WP_072303787.1, WP_072302687.1, WP_072302813.1, WP_072304267.1, WP_072304988.1, WP_072304123.1, WP_072304598.1, WP_072303373.1, WP_072303832.1, WP_072304696.1, WP_072301968.1, WP_072302251.1, WP_072303375.1, WP_072303356.1, WP_072303370.1, WP_072304266.1, WP_072302711.1, WP_072303488.1, WP_072305052.1, WP_072302250.1

Subsystem: Cysteine Metabolism